Methane metabolism - Aristophania vespae
KEGG pathway bomb00680
Organism: Aristophania vespae (Prokaryotes > Bacteria > Alphaproteobacteria > Aristophania)
Genes are placed on KEGG's reference pathway by orthology. The organism may not use every step.
Class: Metabolism > Energy metabolism

Methane is metabolized principally by methanotrophs and methanogens in the global carbon cycle. Methanotrophs consume methane as the only source of carbon, while methanogens produce methane as a metabolic byproduct. Methylotrophs, which are microorganisms that can obtain energy for growth by oxidizing one-carbon compounds, such as methanol and methane, are situated between methanotrophs and methanogens. Methanogens can obtain energy for growth by converting a limited number of substrates to methane under anaerobic conditions. Three types of methanogenic pathways are known: CO2 to methane, methanol to methane, and acetate to methane. Methanogens use 2-mercaptoethanesulfonate (CoM; coenzyme M) as the terminal methyl carrier in methanogenesis and have four enzymes for CoM biosynthesis. Coenzyme B-Coenzyme M heterodisulfide reductase (Hdr), requiring for the final reaction steps of methanogenic pathway, is divided into two types: cytoplasmic HdrABC in most methanogens and membrane-bound HdrED in Methanosarcina species. In methanotrophs and methyltrophs methane is oxidized to form formaldehyde, which is at the diverging point for further oxidation to CO2 for energy source and assimilation for biosynthesis. There are three pathways that convert formaldehyde to C2 or C3 compounds: serine pathway, ribulose monophosphate pathway, and xylulose monophosphate pathway. The first two pathways are found in prokaryotes and the third is found in yeast. As a special case of methylotrophs, various amines can be used as carbon sources in trimethylamine metabolism.

## Serine biosynthesis, glycerate-3P => serine (module M00020, complete in this genome)
1. 3-Phospho-D-glycerate => 3-Phosphonooxypyruvate. 3-Phospho-D-glycerate + NAD+ <=> 3-Phosphonooxypyruvate + NADH + H+ (R01513, EC 1.1.1.95). Catalysed by D-3-phosphoglycerate dehydrogenase / 2-oxoglutarate reductase: serA (GT348_03405).
2. 3-Phosphonooxypyruvate => O-Phospho-L-serine. O-Phospho-L-serine + 2-Oxoglutarate <=> 3-Phosphonooxypyruvate + L-Glutamate (R04173, EC 2.6.1.52). Catalysed by phosphoserine aminotransferase: GT348_00475.
3. O-Phospho-L-serine => L-Serine. O-Phospho-L-serine + H2O <=> L-Serine + Orthophosphate (R00582, EC 3.1.3.3). Catalysed by phosphoserine phosphatase: serB (GT348_08560).

## Further reactions
Glycine => L-Serine. 5,10-Methylenetetrahydrofolate + Glycine + H2O <=> Tetrahydrofolate + L-Serine (R00945, EC 2.1.2.1). Catalysed by glycine hydroxymethyltransferase: GT348_03740.
2-Phospho-D-glycerate <=> Phosphoenolpyruvate. 2-Phospho-D-glycerate <=> Phosphoenolpyruvate + H2O (R00658, EC 4.2.1.11). Catalysed by enolase 1/2/3: GT348_03535.
Phosphoenolpyruvate => Oxaloacetate. Orthophosphate + Oxaloacetate <=> H2O + Phosphoenolpyruvate + CO2 (R00345, EC 4.1.1.31). Catalysed by phosphoenolpyruvate carboxylase: GT348_05035.
Glycerone phosphate <=> D-Fructose 1,6-bisphosphate. D-Fructose 1,6-bisphosphate <=> Glycerone phosphate + D-Glyceraldehyde 3-phosphate (R01068, EC 4.1.2.13). Catalysed by fructose-bisphosphate aldolase, class II: fbaA (GT348_00375).
D-Fructose 1,6-bisphosphate => D-Fructose 6-phosphate. D-Fructose 1,6-bisphosphate + H2O <=> D-Fructose 6-phosphate + Orthophosphate (R00762, EC 3.1.3.11). Catalysed by fructose-1,6-bisphosphatase II / sedoheptulose-1,7-bisphosphatase: glpX (GT348_07665).
L-Serine => 5,10-Methylenetetrahydromethanopterin. L-Serine + 5,6,7,8-Tetrahydromethanopterin <=> 5,10-Methylenetetrahydromethanopterin + Glycine + H2O (R09099, EC 2.1.2.1). Catalysed by glycine hydroxymethyltransferase: GT348_03740.
S-(Hydroxymethyl)glutathione => S-Formylglutathione. S-(Hydroxymethyl)glutathione + NAD+ <=> S-Formylglutathione + NADH + H+ (R06983, EC 1.1.1.284). Catalysed by S-(hydroxymethyl)glutathione dehydrogenase / alcohol dehydrogenase: GT348_04440.
S-Formylglutathione => Formate. S-Formylglutathione + H2O <=> Formate + Glutathione (R00527, EC 3.1.2.12). Catalysed by S-formylglutathione hydrolase: fghA (GT348_04435).

## Modules complete in this genome
Serine biosynthesis, glycerate-3P => serine (M00020)
